Tetrahydrofolate biosynthesis in Planococcus citreus

Class: Cofactor biosynthesis. Proteins placed by automatic annotation (unreviewed entries).

Sub-pathway: 2-amino-4-hydroxy-6-hydroxymethyl-7,8-dihydropteridine diphosphate from 7,8-dihydroneopterin triphosphate
Step 3 of 4: dihydroneopterin aldolase (EC 4.1.2.25). Genes: DFR62_3479 (A0A497YER3)
  7,8-dihydroneopterin = 6-hydroxymethyl-7,8-dihydropterin + glycolaldehyde [RHEA:10540]
Step 4 of 4: 2-amino-4-hydroxy-6-hydroxymethyldihydropteridine diphosphokinase (EC 2.7.6.3). Genes: DFR62_3480 (A0A497YEC0)
  6-hydroxymethyl-7,8-dihydropterin + ATP = (7,8-dihydropterin-6-yl)methyl diphosphate + AMP + H(+) [RHEA:11412]

Sub-pathway: 7,8-dihydrofolate from 2-amino-4-hydroxy-6-hydroxymethyl-7,8-dihydropteridine diphosphate and 4-aminobenzoate
Step 1 of 2: dihydropteroate synthase (EC 2.5.1.15). Genes: DFR62_3478 (A0A497YEK2)
  (7,8-dihydropterin-6-yl)methyl diphosphate + 4-aminobenzoate = 7,8-dihydropteroate + diphosphate [RHEA:19949]

Sub-pathway: 5,6,7,8-tetrahydrofolate from 7,8-dihydrofolate
Step 1 of 1: dihydrofolate reductase (EC 1.5.1.3). Genes: DFR62_0039 (A0A497YJJ1)
  (6S)-5,6,7,8-tetrahydrofolate + NADP(+) = 7,8-dihydrofolate + NADPH + H(+) [RHEA:15009]
